A KEGG organism pathway
Organism: Desulfotomaculum nigrificans (Prokaryotes > Bacteria > Clostridia > Desulfotomaculum)
The steps and any description are KEGG's general ones. This genome's genes are matched to them by orthology.
Only part of this genome's gene assignments is listed here.

## Reaction sequence 1
1) D-Glucose 1-phosphate => dTDP-glucose. dTTP + D-Glucose 1-phosphate <=> Diphosphate + dTDP-glucose (R02328, EC 2.7.7.24). Catalysed by glucose-1-phosphate thymidylyltransferase: Desca_0879, Desca_2615.
2) dTDP-glucose => dTDP-4-oxo-6-deoxy-D-glucose. dTDP-glucose <=> dTDP-4-oxo-6-deoxy-D-glucose + H2O (R06513, EC 4.2.1.46). Catalysed by dTDP-glucose 4,6-dehydratase: Desca_0883, Desca_2613.
3) dTDP-4-oxo-6-deoxy-D-glucose <=> dTDP-4-dehydro-beta-L-rhamnose (R06514, EC 5.1.3.13). Catalysed by dTDP-4-dehydrorhamnose 3,5-epimerase: Desca_0881, Desca_2614.
4) dTDP-4-dehydro-beta-L-rhamnose => dTDP-L-rhamnose. dTDP-L-rhamnose + NADP+ <=> dTDP-4-dehydro-beta-L-rhamnose + NADPH + H+ (R02777, EC 1.1.1.133). Catalysed by dTDP-4-dehydrorhamnose reductase: Desca_0882, Desca_2616.

## Further reactions
* D-Glucose 1-phosphate <=> D-Glucose 6-phosphate (R08639, EC 5.4.2.2). Catalysed by phosphomannomutase / phosphoglucomutase: Desca_2159.
* D-Glucose => D-Glucose 6-phosphate. ATP + D-Glucose <=> ADP + D-Glucose 6-phosphate (R00299, EC 2.7.1.2). Catalysed by glucokinase: Desca_2521.

This pathway is Streptomycin biosynthesis - Desulfotomaculum nigrificans.
KEGG pathway dca00521
Class: Metabolism > Biosynthesis of other secondary metabolites

Streptomycin is an aminocyclitol-aminoglycoside antibiotic produced by Streptomyces griseus. Streptomycin consists of aminocyclitol (streptidine), 6-deoxyhexose (streptose), and N-methyl-L-glucosamine moieties, which are formed by independent biosynthetic pathways. All of the moieties are derived from D-glucose. The streptidine moiety is synthesized via myo-inositol, which is then oxidized at C-1 and transaminated to give scyllo-inosamine. After phosphorylation, the compound is transamidinated by arginine. The same procedure is repeated at the C-3 position. The streptose moiety is made from D-glucose via a dTDP-glucose pathway. The exact biosynthetic route for the N-methyl-L-glucosamine moiety is unknown, though the biosynthetic gene cluster have been proposed.

## Modules complete in this genome
* dTDP-L-Rha biosynthesis, Glc-1P => dTDP-L-Rha (M00793)
